KDO(2)-lipid A biosynthesis in Actibacterium lipolyticum

Class: Glycolipid biosynthesis. Proteins placed by automatic annotation (unreviewed entries).

Other members. Genes: acpP_2 (COL8621_01547, A0A238JW50), acpP_3 (COL8621_01892, A0A238KHF4)
